Coenzyme A biosynthesis in Pedobacter roseus

Class: Cofactor biosynthesis. Proteins placed by automatic annotation (unreviewed entries).

Sub-pathway: CoA from (R)-pantothenate
Step 1 of 5: pantothenate kinase (EC 2.7.1.33). Genes: coaX (H9L23_20605, A0A7G9QDQ7)
  (R)-pantothenate + ATP = (R)-4'-phosphopantothenate + ADP + H(+) [RHEA:16373]
Step 3 of 5: phosphopantothenoylcysteine decarboxylase (EC 4.1.1.36); phosphopantothenate--cysteine ligase (CTP) (EC 6.3.2.5). Genes: coaBC (H9L23_15935, A0A7G9QP18)
  N-[(R)-4-phosphopantothenoyl]-L-cysteine + H(+) = (R)-4'-phosphopantetheine + CO2 [RHEA:16793]
  (R)-4'-phosphopantothenate + L-cysteine + CTP = N-[(R)-4-phosphopantothenoyl]-L-cysteine + CMP + diphosphate + H(+) [RHEA:19397]
Step 4 of 5: pantetheine-phosphate adenylyltransferase (EC 2.7.7.3). Genes: coaD (H9L23_13915, A0A7G9QA73)
  (R)-4'-phosphopantetheine + ATP + H(+) = 3'-dephospho-CoA + diphosphate [RHEA:19801]
Step 5 of 5: dephospho-CoA kinase (EC 2.7.1.24). Genes: coaE (H9L23_14435, A0A7G9QAH5)
  3'-dephospho-CoA + ATP = ADP + CoA + H(+) [RHEA:18245]
